Regulon: LOC107823244 targets
Species: Nicotiana tabacum
Database: PlantRegMap

Genes with the motif in their promoter (1320):
LOC107830884, LOC107771262, LOC107803041, LOC107800745, LOC107799932, LOC107794499, LOC107830054, LOC107818298, LOC107766806, LOC107784120, LOC107795030, LOC107772514, LOC107778360, LOC107826444, LOC107775089, LOC107782222, LOC107792863, LOC107832790, LOC107810517, LOC107786792, LOC107792314, LOC107812124, LOC107808000, LOC107829343, LOC107780346,
LOC107802799, LOC107781813, LOC107784797, LOC107809889, TRNAR-UCG, LOC107808799, LOC107787023, LOC107774777, LOC107794837, LOC107811575, LOC107783296, LOC107779470, LOC107767378, LOC107780789, LOC107767937, LOC107776698, LOC107760521, LOC107803527, LOC107794868, LOC107805207, LOC107760306, LOC107804054, LOC107804295, LOC107811161, LOC107821258,
LOC107777538, LOC107825932, LOC107817783, LOC107817011, LOC107818954, LOC107770629, LOC107792528, LOC107790111, LOC107780786, LOC107805665, LOC107806964, LOC107810899, LOC107771768, LOC107776549, LOC107818394, LOC107784262, LOC107816439, LOC107761477, LOC107782797, LOC107819416, LOC107781921, LOC107769814, LOC107814964, LOC107776094, LOC107793903,
LOC107779888, LOC107813493, LOC107778486, LOC107790839, LOC107790114, LOC107770103, LOC107761690, LOC107825641, LOC107786158, LOC107828811, LOC107774811, LOC107787946, LOC107787334, LOC107777456, LOC107801444, LOC107773621, LOC107776316, LOC107761831, LOC107828966, LOC107803885, LOC107781609, LOC107812668, LOC107771445, LOC107829507, LOC107825229,
LOC107785649, LOC107811506, LOC107783262, LOC107831277, LOC107779208, LOC107787179, LOC107779278, LOC107762900, LOC107797058, LOC107811301, LOC107799577, LOC107759503, LOC107817641, LOC107825050, LOC107766273, LOC107794984, LOC107831739, LOC107819379, LOC107827943, LOC107822697, LOC107822597, LOC107785333, LOC107828489, LOC107791747, LOC107824591,
LOC107765686, LOC107783089, LOC107807336, LOC107799329, LOC107794131, LOC107827508, LOC107794138, LOC107792841, LOC107819713, LOC107827868, LOC107776104, LOC107786931, LOC107787546, LOC107807301, LOC107783070, LOC107822109, LOC107825385, LOC107795690, LOC107828818, LOC107829233, LOC107788185, LOC107827305, LOC107771356, LOC107831018, LOC107831764,
LOC107828029, LOC107767168, LOC107810963, LOC107818121, LOC107793553, LOC107812255, LOC107799730, LOC107822542, LOC107817527, LOC107771902, LOC107811970, LOC107811763, LOC107825489, LOC107802402, LOC107812770, LOC107806894, LOC107771361, LOC107772071, LOC107770254, LOC107769670, LOC107766519, LOC107763790, LOC107807631, LOC107782219, LOC107801929,
LOC107762657, LOC107808735, LOC107812479, LOC107780097, LOC107779944, LOC107825117, LOC107768142, LOC107827488, LOC107763063, LOC107796477, LOC107790247, LOC107818325, LOC107821604, LOC107829551, LOC107761866, LOC107798555, LOC107790519, LOC107769896, LOC107798229, LOC107786739, LOC107808506, LOC107797578, LOC107777320, LOC107801345, LOC107793674,
LOC107815842, LOC107771497, LOC107770253, LOC107806748, LOC107763558, LOC107769771, LOC107832226, LOC107826718, LOC107805983, LOC107804155, LOC107785470, LOC107796225, LOC107821917, LOC107774564, LOC107832261, LOC107824017, LOC107794410, LOC107789936, LOC107765533, LOC107766700, LOC107776388, LOC107782028, LOC107831357, LOC107775306, LOC107828171,
LOC107813327, LOC107777611, LOC107779897, LOC107764008, LOC107823193, LOC107819426, LOC107773484, LOC107772732, LOC107781573, LOC107830451, LOC107791882, LOC107790427, LOC107792147, LOC107816294, LOC107783030, LOC107774035, LOC107794082, LOC107818881, LOC107788056, LOC107828384, LOC107806338, LOC107818419, LOC107777606, LOC107768000, LOC107817356,
LOC107812125, LOC107794171, LOC107795268, LOC107804585, LOC107824674, LOC107771880, LOC107784815, LOC107800529, LOC107820174, LOC107761858, LOC107821222, LOC107822538, LOC107759384, LOC107823292, LOC107766521, LOC107814418, LOC107784898, LOC107782281, LOC107801083, LOC107828628, LOC107825291, LOC107796793, LOC107801084, LOC107805786, LOC107761013,
LOC107787085, LOC107770477, LOC107795375, LOC107790776, LOC107824972, LOC107821964, LOC107831367, LOC107822958, LOC107772447, LOC107795887, LOC107805297, LOC107791723, LOC107802819, LOC107802314, LOC107813596, LOC107770839, LOC107776478, LOC107788853, LOC107765030, LOC107791245, LOC107787369, LOC107795927, LOC107787242, LOC107762225, LOC107782728,
LOC107774855, LOC107776091, LOC107788716, LOC107798260, LOC107768524, LOC107813750, LOC107798412, LOC107798771, LOC107813047, LOC107781051, LOC107803281, LOC107828901, LOC107803646, LOC107803124, LOC107803414, LOC107810272, LOC107826161, LOC107771668, LOC107804162, LOC107801806, LOC107777591, LOC107809815, LOC107790450, LOC107770218, LOC107820580,
LOC107821941, LOC107803043, LOC107819867, LOC107825133, LOC107812013, LOC107826254, LOC107766478, LOC107759711, LOC107793677, LOC107796395, LOC107813753, LOC107783308, LOC107783366, LOC107774493, LOC107811472, LOC107764856, LOC107783407, LOC107820096, LOC107769860, LOC107817188, TRNAP-CGG, LOC107832703, LOC107816907, LOC107768795, LOC107829776,
LOC107824354, LOC107766990, LOC107814528, LOC107786963, LOC107823312, LOC107816787, LOC107772485, LOC107763229, LOC107832167, LOC107828092, LOC107816163, LOC107778057, LOC107799592, LOC107781952, LOC107770789, LOC107813118, LOC107799825, LOC107828932, LOC107795826, LOC107801179, LOC107779400, LOC107804454, LOC107821342, LOC107796291, LOC107770679,
LOC107816951, LOC107802503, LOC107794940, LOC107793184, LOC107781098, LOC107759435, LOC107790479, LOC107816499, LOC107771031, LOC107822350, LOC107808748, LOC107760263, LOC107815224, LOC107800766, LOC107775581, LOC107795870, LOC107808454, LOC107817465, LOC107759402, LOC107773281, LOC107777574, LOC107804758, LOC107812893, LOC107806679, LOC107817398,
LOC107814725, LOC107760351, LOC107816264, LOC107831313, LOC107766239, LOC107767418, LOC107790045, LOC107787351, LOC107770640, LOC107780393, LOC107772372, LOC107801992, LOC107830312, LOC107799775, LOC107831358, LOC107768506, LOC107831455, LOC107801663, LOC107777788, LOC107764526, LOC107774965, LOC107799354, LOC107822288, LOC107794867, LOC107761578,
LOC107764446, LOC107779600, LOC107764669, LOC107767973, LOC107814988, LOC107776018, LOC107815423, LOC107805959, LOC107816993, LOC107790093, LOC107830874, LOC107823560, LOC107802870, LOC107795639, LOC107770027, LOC107773315, LOC107794926, LOC107808916, LOC107786620, LOC107769346, LOC107824089, LOC107829711, LOC107766471, LOC107819435, LOC107807557,
LOC107796426, LOC107760179, LOC107767758, LOC107787548, LOC107792072, LOC107786237, LOC107793886, LOC107796937, LOC107798145, LOC107770871, LOC107792479, LOC107816958, LOC107766891, LOC107805839, LOC107770077, LOC107802182, LOC107826333, LOC107824593, LOC107817407, LOC107760202, LOC107772194, LOC107792938, LOC107813694, LOC107778750, LOC107802201,
LOC107766128, LOC107816670, LOC107766999, LOC107761057, LOC107769864, LOC107821485, LOC107783696, LOC107775724, LOC107815248, LOC107794308, LOC107827085, LOC107777809, LOC107780180, LOC107762094, LOC107828122, LOC107821894, LOC107764955, LOC107776281, LOC107775921, LOC107770846, LOC107817597, LOC107817536, LOC107766529, LOC107807221, LOC107767930,
LOC107805135, LOC107821886, LOC107806331, LOC107791296, LOC107824029, LOC107768800, LOC107793034, LOC107802766, LOC107796801, LOC107783470, LOC107779169, LOC107808917, LOC107819410, LOC107788874, LOC107803745, LOC107779977, LOC107766102, LOC107784650, LOC107776739, LOC107813499, LOC107825388, LOC107803018, LOC107794043, LOC107783869, LOC107811233,
LOC107814768, trnT, LOC107778230, LOC107821521, LOC107790051, LOC107769029, LOC107771034, LOC107808929, LOC107784193, LOC107796433, LOC107798945, LOC107794785, LOC107765407, LOC107826800, LOC107811671, LOC107796874, LOC107780076, LOC107767909, LOC107825804, LOC107820759, LOC107810989, LOC107798957, LOC107827031, LOC107828158, LOC107832625,
LOC107823244, LOC107806778, LOC107796920, LOC107808095, LOC107819828, LOC107797665, LOC107789544, LOC107797621, LOC107772858, LOC107817513, LOC107829336, LOC107809708, LOC107810533, LOC107826473, LOC107812812, LOC107798640, LOC107815734, LOC107783280, LOC107779988, LOC107810026, LOC107804342, LOC107792356, LOC107820117, LOC107817324, TRNAL-AAG,
LOC107797541, LOC107805213, LOC107829644, LOC107762653, LOC107815714, LOC107831057, LOC107786413, LOC107793149, LOC107825607, LOC107827753, LOC107762568, LOC107828526, LOC107793959, LOC107789344, LOC107773257, LOC107814512, LOC107779921, LOC107792092, LOC107769113, LOC107780622, LOC107761540, LOC107771425, LOC107762569, LOC107810917, LOC107822929,
LOC107813894, LOC107798783, LOC107767869, LOC107790709, LOC107819971, LOC107796779, LOC107829649, LOC107808600, LOC107772987, LOC107819685, LOC107818556, LOC107787693, LOC107829576, LOC107812270, LOC107764378, LOC107773614, LOC107771866, LOC107800231, LOC107790054, LOC107774833, LOC107789706, LOC107817766, LOC107814685, LOC107785426, LOC107779564,
LOC107794006, LOC107777983, LOC107794345, LOC107816322, LOC107801348, LOC107771191, LOC107781584, LOC107806238, LOC107802907, LOC107788876, LOC107787930, LOC107786450, LOC107784286, LOC107809633, LOC107816773, LOC107811853, LOC107787976, LOC107769151, LOC107826133, LOC107790625, LOC107790593, LOC107824661, LOC107795165, LOC107772170, LOC107818941,
LOC107830075, LOC107778743, LOC107779022, LOC107762634, LOC107797125, LOC107787006, LOC107789049, LOC107806858, LOC107796876, LOC107789135, LOC107804918, LOC107793377, LOC107777991, LOC107818565, LOC107808907, LOC107824059, LOC107760829, LOC107772355, LOC107772480, LOC107780388, LOC107807599, LOC107793341, LOC107806607, LOC107820119, LOC107826315,
LOC107816373, LOC107769795, LOC107779402, LOC107807735, LOC107828344, LOC107776227, LOC107789747, LOC107787168, LOC107796562, LOC107810665, LOC107785395, LOC107811642, LOC107794512, LOC107771359, LOC107823419, LOC107788211, LOC107768354, LOC107768531, LOC107789670, LOC107798291, LOC107830946, LOC107792522, LOC107760345, LOC107808229, LOC107807848,
LOC107778380, LOC107802637, LOC107819093, LOC107814923, LOC107792192, LOC107823145, LOC107775093, LOC107763910, LOC107814625, LOC107814869, LOC107829578, LOC107818295, LOC107818109, LOC107807057, LOC107830867, LOC107794869, LOC107821953, LOC107789888, LOC107798702, LOC107776820, LOC107809593, LOC107778508, LOC107806557, LOC107769427, LOC107826665,
LOC107797646, LOC107768054, LOC107802520, LOC107804173, LOC107817721, LOC107807446, LOC107815351, LOC107768146, LOC107774714, LOC107828687, LOC107812481, LOC107773675, LOC107832094, LOC107785365, LOC107799162, LOC107762686, LOC107767567, LOC107790398, LOC107781127, LOC107829757, LOC107766366, LOC107828493, LOC107806180, LOC107807471, LOC107791162,
TRNAA-UGC, LOC107769093, LOC107819437, LOC107793072, LOC107808171, LOC107821080, LOC107807586, LOC107813513, LOC107808761, LOC107816559, LOC107760191, LOC107805506, LOC107782168, LOC107805368, LOC107782024, LOC107819393, LOC107783225, LOC107800333, LOC107761667, LOC107776425, LOC107769198, LOC107787219, LOC107809124, LOC107764083, LOC107798647,
LOC107783032, LOC107800162, LOC107767457, LOC107802333, LOC107792832, LOC107772979, LOC107824095, LOC107792351, LOC107790751, LOC107806286, LOC107832458, LOC107795135, LOC107823996, LOC107797010, LOC107806962, LOC107800744, TRNAI-AAU, LOC107774854, LOC107814993, LOC107779856, LOC107785575, LOC107760856, LOC107823541, LOC107774793, LOC107798160,
LOC107798441, LOC107758978, LOC107805428, LOC107763904, LOC107780554, LOC107783676, LOC107801794, LOC107797782, LOC107808853, LOC107792076, LOC107805518, LOC107763704, LOC107789566, LOC107825182, LOC107783248, LOC107778620, LOC107797636, LOC107818833, LOC107765351, LOC107765660, LOC107829265, LOC107765947, LOC107824879, LOC107762813, LOC107783937,
LOC107770191, LOC107783224, LOC107830382, LOC107814763, LOC107802044, LOC107772506, LOC107781710, LOC107778556, LOC107796985, LOC107803713, LOC107816851, LOC107764894, LOC107776841, LOC107785200, LOC107780509, LOC107774461, LOC107827262, LOC107807793, LOC107787370, LOC107826629, LOC107821083, LOC107820215, LOC107761822, LOC107771152, LOC107786557,
LOC107816096, LOC107770653, LOC107780113, LOC107829818, LOC107776343, LOC107789173, LOC107808088, LOC107789875, LOC107782662, LOC107817193, LOC107765976, LOC107801666, LOC107763625, LOC107802793, LOC107814792, LOC107785602, LOC107774392, LOC107781080, LOC107769328, LOC107794584, LOC107778456, LOC107790250, LOC107813370, LOC107762521, LOC107831554,
LOC107769439, LOC107775364, LOC107805231, LOC107786233, LOC107820000, LOC107801987, LOC107807122, LOC107816055, LOC107806483, LOC107807079, LOC107779753, LOC107829455, LOC107766722, LOC107778792, LOC107783215, LOC107801532, LOC107769432, LOC107788653, LOC107829191, LOC107791315, LOC107765645, LOC107767763, LOC107830612, LOC107759605, LOC107801051,
LOC107781937, LOC107821963, LOC107765536, LOC107795603, LOC107766665, LOC107790616, LOC107807043, LOC107769321, LOC107796621, LOC107800434, LOC107821143, LOC107768449, LOC107820225, LOC107829939, LOC107820830, LOC107811641, LOC107772235, LOC107783772, LOC107763575, LOC107825369, LOC107782630, LOC107784611, LOC107786993, LOC107769364, LOC107763262,
LOC107770051, LOC107828263, LOC107796465, LOC107779439, LOC107780255, LOC107778224, LOC107764883, LOC107805903, LOC107773915, LOC107762333, LOC107767928, LOC107821087, LOC107788349, LOC107780040, LOC107797969, LOC107800127, LOC107764704, LOC107831963, LOC107790799, LOC107803307, LOC107817347, LOC107812980, LOC107775715, LOC107793671, LOC107807592,
LOC107811847, LOC107792599, LOC107809725, LOC107781156, LOC107770458, LOC107811067, LOC107760884, LOC107769382, LOC107827844, LOC107827475, LOC107795808, LOC107780999, LOC107783348, LOC107799023, LOC107779704, LOC107799499, LOC107776883, LOC107774313, LOC107816090, LOC107767974, LOC107826756, LOC107783815, LOC107770394, LOC107785573, LOC107822187,
LOC107811273, LOC107814828, LOC107766811, LOC107831069, LOC107761391, LOC107785089, LOC107763815, LOC107777384, LOC107788498, LOC107786552, LOC107800301, LOC107799513, LOC107782110, LOC107832103, LOC107768841, LOC107788939, LOC107804399, LOC107797537, LOC107810420, LOC107808505, LOC107762919, LOC107762611, LOC107809785, LOC107774339, LOC107780700,
LOC107821176, LOC107815847, LOC107822201, LOC107819041, LOC107831588, LOC107763898, LOC107823792, LOC107760022, LOC107792683, LOC107820195, LOC107789911, LOC107831264, LOC107766467, LOC107826930, LOC107769079, LOC107824228, LOC107809507, LOC107785525, LOC107796445, LOC107788944, LOC107819695, LOC107795388, LOC107830454, LOC107818301, LOC107777303,
LOC107759127, LOC107797562, LOC107828393, LOC107810534, LOC107759348, LOC107829941, LOC107773578, LOC107789656, TRNAL-UAA, LOC107806450, LOC107816566, LOC107797421, LOC107779580, LOC107813925, LOC107770659, LOC107809119, LOC107816595, LOC107820240, LOC107781444, LOC107813671, LOC107815628, LOC107763949, LOC107781113, LOC107804765, LOC107827516,
orf122b, LOC107794241, LOC107816014, LOC107809354, LOC107774317, LOC107811850, LOC107785231, LOC107813312, LOC107821974, LOC107798746, LOC107820265, LOC107784191, LOC107805398, LOC107804511, LOC107822909, LOC107766295, LOC107768797, LOC107832602, LOC107831146, LOC107825704, LOC107765261, LOC107821783, LOC107795481, LOC107828655, LOC107766345,
LOC107793008, LOC107814062, LOC107809721, LOC107809751, LOC107783535, LOC107772030, LOC107793982, LOC107764228, LOC107793548, NitaCp025, LOC107779965, LOC107802801, LOC107786371, LOC107823116, LOC107760082, LOC107796292, LOC107826844, LOC107767786, LOC107821140, LOC107786044, LOC107817798, LOC107781361, LOC107829244, LOC107826537, LOC107802029,
LOC107774213, LOC107780272, LOC107788757, LOC107803654, LOC107831242, LOC107791455, LOC107784395, LOC107802727, LOC107776262, LOC107821229, LOC107795689, LOC107798607, LOC107811945, LOC107813483, LOC107822072, LOC107811868, LOC107831784, LOC107767179, LOC107823044, atp1, LOC107785390, LOC107785010, LOC107763822, LOC107791889, LOC107764928,
LOC107782071, LOC107823572, LOC107780784, LOC107808677, LOC107779814, LOC107797687, LOC107776929, LOC107786938, TRNAS-AGA, LOC107799902, LOC107803833, LOC107803532, LOC107811681, LOC107784214, LOC107805141, LOC107775883, LOC107809009, LOC107806395, LOC107802280, LOC107774596, LOC107793544, LOC107802502, LOC107828330, LOC107806434, LOC107792808,
LOC107761308, LOC107829220, LOC107829148, LOC107817397, LOC107823176, LOC107770212, LOC107800496, LOC107791691, LOC107788535, LOC107758905, LOC107771446, LOC107780508, LOC107786491, LOC107781412, LOC107765625, LOC107788984, LOC107762585, LOC107782502, LOC107770258, LOC107766611, LOC107817017, LOC107794856, LOC107821015, LOC107768662, LOC107818768,
LOC107777870, LOC107809772, LOC107763677, LOC107768595, LOC107827836, LOC107773026, LOC107814527, LOC107769780, LOC107792728, LOC107826012, LOC107774601, LOC107772502, LOC107804443, TRNAL-UAG, LOC107782105, LOC107826328, LOC107772193, LOC107828004, LOC107830167, LOC107814629, LOC107793601, LOC107768809, LOC107805380, LOC107790773, TRNAN-GUU,
LOC107766335, LOC107823108, LOC107761634, LOC107767346, LOC107773524, LOC107816548, LOC107793705, LOC107826745, LOC107811044, LOC107801727, LOC107827745, LOC107829245, LOC107778864, LOC107821174, LOC107791243, LOC107809607, LOC107809587, LOC107786585, LOC107828642, LOC107765634, LOC107827448, LOC107790667, LOC107804308, LOC107763806, LOC107791568,
LOC107786725, LOC107832490, LOC107776368, LOC107765406, LOC107766372, LOC107766704, LOC107796385, LOC107802000, LOC107789327, TRNAF-GAA, LOC107797093, LOC107824860, LOC107827710, LOC107818826, LOC107830992, LOC107785740, LOC107774687, LOC107795263, LOC107764642, LOC107804172, LOC107780227, LOC107778501, LOC107798789, LOC107823302, LOC107815202,
LOC107817075, LOC107821956, LOC107783529, LOC107828507, LOC107811846, LOC107783943, orf158, LOC107825656, LOC107817349, LOC107826162, LOC107760854, LOC107831836, LOC107828860, TRNAE-UUC, LOC107763743, LOC107787604, LOC107811083, LOC107762129, LOC107794525, LOC107784379, LOC107799868, LOC107828669, LOC107798059, LOC107762794, LOC107770249,
LOC107786139, LOC107793687, LOC107819831, LOC107794139, LOC107764326, LOC107817066, LOC107828613, LOC107784847, TRNAT-UGU, LOC107832086, LOC107791020, LOC107769627, LOC107801291, LOC107767913, LOC107766761, LOC107816738, LOC107826772, LOC107781000, LOC107797618, LOC107807333, LOC107769232, LOC107822328, LOC107824740, LOC107790753, LOC107824728,
LOC107810343, LOC107822509, LOC107766940, LOC107822325, LOC107779729, LOC107771566, LOC107829368, LOC107776764, LOC107828151, LOC107827706, LOC107799530, LOC107828710, LOC107784579, LOC107759307, LOC107820442, LOC107763164, LOC107793243, LOC107781434, LOC107789074, LOC107787505
